Propanoate degradation in Xylanimonas ulmi

Class: Organic acid metabolism. Proteins placed by automatic annotation (unreviewed entries).

Member: aconitate hydratase (EC 4.2.1.3). Genes: EV386_1371 (A0A4Q7M296)
  citrate = D-threo-isocitrate [RHEA:10336]
Member: methylisocitrate lyase (EC 4.1.3.30). Genes: EV386_0323 (A0A4Q7M0J6)
  (2S,3R)-3-hydroxybutane-1,2,3-tricarboxylate = pyruvate + succinate [RHEA:16809]
Member: 3-isopropylmalate dehydratase (EC 4.2.1.33). Genes: leuC (EV386_0437, A0A4Q7M1D3)
  (2R,3S)-3-isopropylmalate = (2S)-2-isopropylmalate [RHEA:32287]
